A KEGG organism pathway
Organism: Methanoplanus endosymbiosus (Prokaryotes > Archaea > Methanobacteriota > Methanoplanus)
Derived from the reference map by orthology, which does not show that the pathway is active here.

[Reactions]
- L-Tyrosine <=> 3-(4-Hydroxyphenyl)pyruvate. L-Tyrosine + 2-Oxoglutarate <=> 3-(4-Hydroxyphenyl)pyruvate + L-Glutamate (R00734, EC 2.6.1.1). Catalysed by aspartate aminotransferase: L6E24_06610, L6E24_12565.
- L-Tyrosine => Tyramine. L-Tyrosine <=> Tyramine + CO2 (R00736, EC 4.1.1.25). Catalysed by tyrosine decarboxylase / aspartate 1-decarboxylase: mfnA (L6E24_06470).
- Succinate semialdehyde => Succinate. Succinate semialdehyde + NAD+ + H2O <=> Succinate + NADH + H+ (R00713, EC 1.2.1.16). Catalysed by succinate-semialdehyde dehydrogenase / glutarate-semialdehyde dehydrogenase: L6E24_09160.
- Succinate semialdehyde => Succinate. Succinate semialdehyde + NADP+ + H2O <=> Succinate + NADPH + H+ (R00714, EC 1.2.1.16, 1.2.1.79). Catalysed by succinate-semialdehyde dehydrogenase / glutarate-semialdehyde dehydrogenase: L6E24_09160.

The pathway described above: Tyrosine metabolism - Methanoplanus endosymbiosus
KEGG pathway mend00350
Class: Metabolism > Amino acid metabolism
